Non-phosphorylated Entner-Doudoroff pathway in Rhodomicrobium vannielii ATCC 17100

Genome GCF_000166055.1 (Alphaproteobacteria); 4 of 11 orthologous groups present.

- Gdh, Glucose 1-dehydrogenase (COG1063; EC 1.1.1.47): RVAN_RS01060 (WP_013417906.1, 321 aa)
- Gld, Glucose 1-dehydrogenase (COG2303; EC 1.1.5.9): RVAN_RS08470 (WP_013419329.1, 541 aa)
- Gad, Gluconate dehydratase (COG4948; EC 4.2.1.39): RVAN_RS08665 (WP_013419365.1, 330 aa)
- GckA, Glycerate 2-kinase (COG2379; EC 2.7.1.165): RVAN_RS03055 (WP_013418298.1, 434 aa)
Not found in this genome: Gnl (COG3386), GntK (COG3265), GntF (COG1070), CutA (COG1529), CutB (COG1319), CutC (COG2080), GarK (COG1929)
